Protein homeostasis > ubiquitin-proteasome system > ubiquitin-fold protein conjugation > ubiquitin conjugation (ubiquitylation) > ubiquitin-conjugating E2 protein (UBC)
Olea europaea, MapMan bin assignment (PLAZA 5.0)

Identifier: 19.2.2.1.3
Parent bin: Protein homeostasis > ubiquitin-proteasome system > ubiquitin-fold protein conjugation > ubiquitin conjugation (ubiquitylation)

Genes assigned to this bin (32):
- Oeu003758.1
- Oeu006754.1
- Oeu007036.1
- Oeu009144.1
- Oeu009509.1
- Oeu012307.2
- Oeu015470.1
- Oeu018695.1
- Oeu019181.2
- Oeu019973.1
- Oeu022628.1
- Oeu024653.3
- Oeu031039.1
- Oeu031065.1
- Oeu031217.1
- Oeu032018.1
- Oeu043134.1
- Oeu044221.1
- Oeu046224.1
- Oeu046575.1
- Oeu047021.1
- Oeu047759.1
- Oeu050220.1
- Oeu052958.1
- Oeu053418.1
- Oeu054673.1
- Oeu058110.1
- Oeu059266.1
- Oeu060925.1
- Oeu061354.1
- Oeu061375.1
- Oeu062082.1
